Organism: Actinomadura soli. Proteins placed by automatic annotation (unreviewed entries).

Other members. Genes: ETD83_21340 (A0A5C4J8S4), hpnD (ETD83_19255, A0A5C4JAY3), ETD83_05065 (A0A5C4JIZ5)

Pathway: phytoene biosynthesis (carotenoid biosynthesis) in Actinomadura soli.
